Suberin biosynthesis

Organism: Oryza minuta
Source: Plant Reactome R-OMI-1119418; GO: suberin biosynthetic process (GO:0010345)

Inferred computationally, by protein orthology, from the curated rice pathway; names of forms and residue numbers follow that pathway's proteins.

Part of: Secondary metabolism

Steps, following the curated links (steps without a link are placed after those that make their inputs):

Step 1: Phenylalanine ammonia-lyase
L-Phe -> NH3 + trans-cinnamate
Takes place in: cytosol
Enzyme or catalyst: Homologues of phenylalanine ammonia-lyase (LOC_OS04G43760.1), phenylalanine ammonia-lyase activity (EC 4.3.1.24)
Where:
  L-Phe = L-phenylalanine zwitterion
  trans-cinnamate = trans-cinnamic acid
  Homologues of phenylalanine ammonia-lyase (LOC_OS04G43760.1) = any of MiLcomp142278_c0_seq3, MiLcomp142278_c0_seq4
Follows, from another pathway: aromatic amino acid transferase (in Phenylalanine biosynthesis I)
Followed by: step 2

Step 2: Trans-cinnamate 4-monooxygenase
trans-cinnamate + O2 + NADPH + H+ -> H2O + NADP+ + 4-coumarate
Takes place in: cytosol
Enzyme or catalyst: Homologues of cytochrome P450 (LOC_OS05G25640.1), trans-cinnamate 4-monooxygenase activity (EC 1.14.14.91)
Where:
  4-coumarate = trans-4-coumaric acid
  Homologues of cytochrome P450 (LOC_OS05G25640.1) = any of MiLcomp143587_c1_seq5, MiLcomp143587_c1_seq3

Step 3: ferulate+coenzyme A+ATP->feruloyl-CoA+AMP+diphosphate
ATP + CoA-SH + ferulate -> AMP + PPi + feruloyl-CoA
Takes place in: cytosol
Enzyme or catalyst: Homologues of 4 coumarate-CoA ligase like 2 (LOC_OS02G46970.1), CoA-ligase activity
Where:
  CoA-SH = coenzyme A(4-)
  ferulate = trans-ferulic acid
  feruloyl-CoA = trans-feruloyl-CoA
  Homologues of 4 coumarate-CoA ligase like 2 (LOC_OS02G46970.1) = any of MiLcomp142753_c0_seq3, MiLcomp142753_c0_seq1, MiLcomp142753_c0_seq4, MiLcomp142753_c0_seq2

Step 4: caffeate+coenzyme A+ATP->caffeoyl-CoA+AMP+diphosphate
ATP + CoA-SH + caffeate -> AMP + PPi + caffeoyl-CoA
Takes place in: cytosol
Enzyme or catalyst: Homologues of 4 coumarate-CoA ligase like 2 (LOC_OS02G46970.1), CoA-ligase activity
Where:
  caffeate = cis-caffeic acid

Members (8): MiLcomp142278_c0_seq3, MiLcomp142278_c0_seq4, MiLcomp142753_c0_seq1, MiLcomp142753_c0_seq2, MiLcomp142753_c0_seq3, MiLcomp142753_c0_seq4, MiLcomp143587_c1_seq3, MiLcomp143587_c1_seq5